Organism: Sphingopyxis alaskensis RB2256, genome GCF_000013985.1 (Alphaproteobacteria); 2 of 2 orthologous groups of one pathway present.

- AceA, Isocitrate lyase (COG2224; EC 4.1.3.1): SALA_RS04760 (WP_011541249.1, 530 aa)
  D-threo-isocitrate = glyoxylate + succinate
- AceB, Malate synthase (COG2225; EC 2.3.3.9): SALA_RS09835 (WP_011542223.1, 697 aa)
  glyoxylate + acetyl-CoA + H2O = (S)-malate + CoA + H(+)

Pathway or system: TCA cycle, glyoxylate bypass.
